# RNA processing > pre-RNA splicing > spliceosome-associated non-snRNP MOS4-associated complex (MAC) > recruitment to spliceosome

Organism: Oryza sativa Japonica Group
Source: MapMan bin assignment (MapMan store resource 541)

RNA processing > pre-RNA splicing > spliceosome-associated non-snRNP MOS4-associated complex (MAC) > recruitment to spliceosome > arginine methyltransferase (PRMT5/CAU1) (1):
- LOC4328251 (protein arginine N-methyltransferase 5-like)

Identifier: 16.1.3.3
Parent bin: RNA processing > pre-RNA splicing > spliceosome-associated non-snRNP MOS4-associated complex (MAC)
Child terms with annotated genes: RNA processing > pre-RNA splicing > spliceosome-associated non-snRNP MOS4-associated complex (MAC) > recruitment to spliceosome > arginine methyltransferase (PRMT5/CAU1) (1)
